Target: Znfx1
Organism: Mus musculus (translated from human by orthology)
Evidence: text mining, prediction, high-throughput screens or automatic expansion of pathway diagrams; not curated as such by hand
Identifier: Q8R151
Protein name: NFX1-type zinc finger-containing protein 1

Text-mined or predicted regulation:
1. Transcription factors without a cited paper, each regulates transcription of Znfx1: Cebpa, Ctcf, Egr1, Gata3, Hnf4a, Mitf [PAZAR, DoRothEA confidence D]; E2f1 [HOCOMOCO, PAZAR, DoRothEA confidence C]; Ets1, Stat1 [ARACNe-GTEx, PAZAR, DoRothEA confidence D]; Glyr1, Kmt2a, Relb, Srf [ReMap, DoRothEA confidence D]; Gtf2b, Gtf2f1, Irf3, Jun, Maff, Mafk, Myc, Nrf1, Setdb1, Sin3a, Smarca4, Srebf1, Taf7, Tbp, Zfp110, Zfp369 [ENCODE-proximal]; Irf1 [ARACNe-GTEx, HOCOMOCO, JASPAR, ReMap, DoRothEA confidence B]; Tfap2c [ENCODE-proximal, PAZAR, DoRothEA confidence D]